Vesicle trafficking > Golgi-ER retrograde trafficking > Coat protein I (COPI) coatomer machinery > coat protein complex > subunit alpha
Carica papaya, MapMan bin assignment (PLAZA 5.0)

Identifier: 22.2.1.1.1
Parent bin: Vesicle trafficking > Golgi-ER retrograde trafficking > Coat protein I (COPI) coatomer machinery > coat protein complex

Genes assigned to this bin (2):
- Cpa.g.sc139.27
- Cpa.g.sc139.26
